Glycine biosynthesis in Pseudaestuariivita atlantica

Class: Amino-acid biosynthesis. Proteins placed by automatic annotation (unreviewed entries).

Sub-pathway: glycine from L-serine
Step 1 of 1: glycine hydroxymethyltransferase (EC 2.1.2.1). Genes: glyA (ATO11_00280, A0A0L1JTM8), glyA (ATO11_00620, A0A0L1JTV9)
  (6R)-5,10-methylene-5,6,7,8-tetrahydrofolate + glycine + H2O = (6S)-5,6,7,8-tetrahydrofolate + L-serine [RHEA:15481]
